Organism: Gluconobacter morbifer G707. Proteins placed by automatic annotation (unreviewed entries).

Sub-pathway: GMP from XMP (L-Gln route)
Step 1 of 1: GMP synthase (glutamine-hydrolyzing) (EC 6.3.5.2). Genes: guaA (GMO_06550, G6XGP0)
  XMP + L-glutamine + ATP + H2O = GMP + L-glutamate + AMP + diphosphate + 2 H(+) [RHEA:11680]

Pathway: GMP biosynthesis (purine metabolism) in Gluconobacter morbifer G707.
